Organism: Marivibrio halodurans. Proteins placed by automatic annotation (unreviewed entries).

Sub-pathway: UDP-alpha-D-glucuronate from UDP-alpha-D-glucose
Step 1 of 1: UDP-glucose 6-dehydrogenase (EC 1.1.1.22). Genes: KAJ83_12495 (A0A8J7V342)
  UDP-alpha-D-glucose + 2 NAD(+) + H2O = UDP-alpha-D-glucuronate + 2 NADH + 3 H(+) [RHEA:23596]

Pathway: UDP-alpha-D-glucuronate biosynthesis (nucleotide-sugar biosynthesis) in Marivibrio halodurans.
